Galactose metabolism in Parabacteroides merdae ERR2230111
Subsystem of AGORA2 Parabacteroides merdae ERR2230111, a genome-scale metabolic model of Parabacteroides merdae ERR2230111, version 2.01. It holds 5 reactions and 30 genes.
Reactions are grouped by the subsystem they have in other AGORA2 strains.

reaction | equation | compartment | EC | gene rule | PMID
b-galactosidase | Water + Lactose → D-Galactose + D-glucose | cytoplasm | 3.2.1.23 | ERR2230111.contigs.RAST.CDS.4131 or ERR2230111.contigs.RAST.CDS.4261 or ERR2230111.contigs.RAST.CDS.3518 or ERR2230111.contigs.RAST.CDS.4207 or ERR2230111.contigs.RAST.CDS.164 or ERR2230111.contigs.RAST.CDS.3782 or ERR2230111.contigs.RAST.CDS.2051 or ERR2230111.contigs.RAST.CDS.712 or ERR2230111.contigs.RAST.CDS.4289 or ERR2230111.contigs.RAST.CDS.1562 or ERR2230111.contigs.RAST.CDS.917 or ERR2230111.contigs.RAST.CDS.4227 or ERR2230111.contigs.RAST.CDS.4219 or ERR2230111.contigs.RAST.CDS.3529 or ERR2230111.contigs.RAST.CDS.1088 or ERR2230111.contigs.RAST.CDS.1563 or ERR2230111.contigs.RAST.CDS.2033 or ERR2230111.contigs.RAST.CDS.4199 or ERR2230111.contigs.RAST.CDS.4211 or ERR2230111.contigs.RAST.CDS.4200 or ERR2230111.contigs.RAST.CDS.3588 or ERR2230111.contigs.RAST.CDS.411 or ERR2230111.contigs.RAST.CDS.2145 or ERR2230111.contigs.RAST.CDS.770 or ERR2230111.contigs.RAST.CDS.2755 or ERR2230111.contigs.RAST.CDS.815 or ERR2230111.contigs.RAST.CDS.417 | -
Galactokinase | ATP + D-Galactose → ADP + D-galactopyranose 1-phosphate + proton | cytoplasm | 2.7.1.6 | ERR2230111.contigs.RAST.CDS.2751 | -
UDPglucose-Hexose-1-Phosphate Uridylyltransferase | D-galactopyranose 1-phosphate + UDPglucose ⇌ D-Glucose 1-phosphate + UDP-D-galactose(2-) | cytoplasm | 2.7.7.12 | - | -
UTP-Glucose-1-Phosphate Uridylyltransferase | D-Glucose 1-phosphate + proton + UTP ⇌ Diphosphate + UDPglucose | cytoplasm | 2.7.7.9 | - | -
UDPglucose 4-Epimerase | UDPglucose ⇌ UDP-D-galactose(2-) | cytoplasm | 5.1.3.2 | ERR2230111.contigs.RAST.CDS.869 or ERR2230111.contigs.RAST.CDS.389 | -

Genes: ERR2230111.contigs.RAST.CDS.2751, ERR2230111.contigs.RAST.CDS.4131, ERR2230111.contigs.RAST.CDS.4261, ERR2230111.contigs.RAST.CDS.3518, ERR2230111.contigs.RAST.CDS.4207, ERR2230111.contigs.RAST.CDS.164, ERR2230111.contigs.RAST.CDS.3782, ERR2230111.contigs.RAST.CDS.2051, ERR2230111.contigs.RAST.CDS.712, ERR2230111.contigs.RAST.CDS.4289, ERR2230111.contigs.RAST.CDS.1562, ERR2230111.contigs.RAST.CDS.917, ERR2230111.contigs.RAST.CDS.4227, ERR2230111.contigs.RAST.CDS.4219, ERR2230111.contigs.RAST.CDS.3529, ERR2230111.contigs.RAST.CDS.1088, ERR2230111.contigs.RAST.CDS.1563, ERR2230111.contigs.RAST.CDS.2033, ERR2230111.contigs.RAST.CDS.4199, ERR2230111.contigs.RAST.CDS.4211, ERR2230111.contigs.RAST.CDS.4200, ERR2230111.contigs.RAST.CDS.3588, ERR2230111.contigs.RAST.CDS.411, ERR2230111.contigs.RAST.CDS.2145, ERR2230111.contigs.RAST.CDS.770, ERR2230111.contigs.RAST.CDS.2755, ERR2230111.contigs.RAST.CDS.815, ERR2230111.contigs.RAST.CDS.417, ERR2230111.contigs.RAST.CDS.869, ERR2230111.contigs.RAST.CDS.389